Glycolysis in Actinopolyspora mzabensis

Class: Carbohydrate degradation. Proteins placed by automatic annotation (unreviewed entries).

Sub-pathway: D-glyceraldehyde 3-phosphate and glycerone phosphate from D-glucose
Step 2 of 4: glucose-6-phosphate isomerase (EC 5.3.1.9). Genes: pgi (SAMN04487820_10590, A0A1G8ZSH6)
  alpha-D-glucose 6-phosphate = beta-D-fructose 6-phosphate [RHEA:11816]
Step 3 of 4: diphosphate--fructose-6-phosphate 1-phosphotransferase (EC 2.7.1.90). Genes: pfp (SAMN04487820_107227, A0A1G9BMH1)
  beta-D-fructose 6-phosphate + diphosphate = beta-D-fructose 1,6-bisphosphate + phosphate + H(+) [RHEA:13613]
Step 4 of 4: fructose-bisphosphate aldolase (EC 4.1.2.13). Genes: SAMN04487820_103110 (A0A1G8XWP3)
  beta-D-fructose 1,6-bisphosphate = D-glyceraldehyde 3-phosphate + dihydroxyacetone phosphate [RHEA:14729]

Sub-pathway: D-glyceraldehyde 3-phosphate from glycerone phosphate
Step 1 of 1: triose-phosphate isomerase (EC 5.3.1.1). Genes: tpiA (SAMN04487820_10528, A0A1G8ZMJ3)
  D-glyceraldehyde 3-phosphate = dihydroxyacetone phosphate [RHEA:18585]

Sub-pathway: pyruvate from D-glyceraldehyde 3-phosphate
Step 2 of 5: phosphoglycerate kinase (EC 2.7.2.3). Genes: pgk (SAMN04487820_10527, A0A1G8ZQ58), SAMN04487820_105255 (A0A1G9A1G2)
  (2R)-3-phosphoglycerate + ATP = (2R)-3-phospho-glyceroyl phosphate + ADP [RHEA:14801]
Step 3 of 5: phosphoglycerate mutase (2,3-diphosphoglycerate-dependent) (EC 5.4.2.11); phosphoglycerate mutase (2,3-diphosphoglycerate-independent) (EC 5.4.2.12). Genes: gpmA (SAMN04487820_102242, A0A1G8WVG8)
  (2R)-2-phosphoglycerate = (2R)-3-phosphoglycerate [RHEA:15901]
Step 4 of 5: phosphopyruvate hydratase (EC 4.2.1.11). Genes: eno (SAMN04487820_101224, A0A1G8VQW2)
  (2R)-2-phosphoglycerate = phosphoenolpyruvate + H2O [RHEA:10164]
Step 5 of 5: pyruvate kinase (EC 2.7.1.40). Genes: SAMN04487820_104170 (A0A1G8Z0S8)
  pyruvate + ATP = phosphoenolpyruvate + ADP + H(+) [RHEA:18157]
